Organism: Tamilnaduibacter salinus. Proteins placed by automatic annotation (unreviewed entries).

Sub-pathway: phosphatidylglycerol from CDP-diacylglycerol
Step 2 of 2: phosphatidylglycerophosphatase (EC 3.1.3.27). Genes: CF392_15460 (A0A2A2HZ46)
  a 1,2-diacyl-sn-glycero-3-phospho-(1'-sn-glycero-3'-phosphate) + H2O = a 1,2-diacyl-sn-glycero-3-phospho-(1'-sn-glycerol) + phosphate [RHEA:33751]

Pathway: phosphatidylglycerol biosynthesis (phospholipid metabolism) in Tamilnaduibacter salinus.
